Pathway: Riboflavin metabolism - Corynebacterium glaucum
KEGG pathway cgv00740
Organism: Corynebacterium glaucum (Prokaryotes > Bacteria > Actinomycetota > Corynebacterium)
Projected from a reference pathway through KEGG orthologs, so not all of it need apply to this organism.
Class: Metabolism > Metabolism of cofactors and vitamins

Riboflavin biosynthesis, plants and bacteria, GTP => riboflavin/FMN/FAD (module M00125, partly present)
1) GTP => 2,5-Diamino-6-(5-phospho-D-ribosylamino)pyrimidin-4(3H)-one. GTP + 4 H2O <=> Formate + 2,5-Diamino-6-(5-phospho-D-ribosylamino)pyrimidin-4(3H)-one + 2 Orthophosphate (R00425, EC 3.5.4.25). Catalysed by 3,4-dihydroxy 2-butanone 4-phosphate synthase / GTP cyclohydrolase II: ribBA (CGLAU_06750).
2) 2,5-Diamino-6-(5-phospho-D-ribosylamino)pyrimidin-4(3H)-one => 5-Amino-6-(5'-phosphoribosylamino)uracil. 2,5-Diamino-6-(5-phospho-D-ribosylamino)pyrimidin-4(3H)-one + H2O <=> 5-Amino-6-(5'-phosphoribosylamino)uracil + Ammonia (R03459, EC 3.5.4.26). Catalysed by diaminohydroxyphosphoribosylaminopyrimidine deaminase / 5-amino-6-(5-phosphoribosylamino)uracil reductase: ribD (CGLAU_06760).
3) 5-Amino-6-(5'-phosphoribosylamino)uracil => 5-Amino-6-(5'-phospho-D-ribitylamino)uracil. 5-Amino-6-(5'-phospho-D-ribitylamino)uracil + NADP+ <=> 5-Amino-6-(5'-phosphoribosylamino)uracil + NADPH + H+ (R03458, EC 1.1.1.193). Catalysed by diaminohydroxyphosphoribosylaminopyrimidine deaminase / 5-amino-6-(5-phosphoribosylamino)uracil reductase: ribD.
4) 5-Amino-6-(5'-phospho-D-ribitylamino)uracil => 5-Amino-6-(1-D-ribitylamino)uracil. Reaction R07280. No gene is listed for this step.
5) New starting compound: D-Ribulose 5-phosphate => L-3,4-Dihydroxybutan-2-one 4-phosphate. D-Ribulose 5-phosphate <=> L-3,4-Dihydroxybutan-2-one 4-phosphate + Formate (R07281, EC 4.1.99.12). Catalysed by 3,4-dihydroxy 2-butanone 4-phosphate synthase / GTP cyclohydrolase II: ribBA.
6) 5-Amino-6-(1-D-ribitylamino)uracil + L-3,4-Dihydroxybutan-2-one 4-phosphate => 6,7-Dimethyl-8-(D-ribityl)lumazine. 5-Amino-6-(1-D-ribitylamino)uracil + L-3,4-Dihydroxybutan-2-one 4-phosphate <=> 6,7-Dimethyl-8-(D-ribityl)lumazine + 2 H2O + Orthophosphate (R04457, EC 2.5.1.78). Catalysed by 6,7-dimethyl-8-ribityllumazine synthase: ribH (CGLAU_06745).
7) 6,7-Dimethyl-8-(D-ribityl)lumazine => Riboflavin. 2 6,7-Dimethyl-8-(D-ribityl)lumazine <=> Riboflavin + 5-Amino-6-(1-D-ribitylamino)uracil (R00066, EC 2.5.1.9). Catalysed by riboflavin synthase: ribE (CGLAU_06755).
8) Riboflavin => FMN. ATP + Riboflavin <=> ADP + FMN (R00549, EC 2.7.1.26). Catalysed by riboflavin kinase / FMN adenylyltransferase: ribF (CGLAU_07690).
9) FMN => FAD. ATP + FMN <=> Diphosphate + FAD (R00161, EC 2.7.7.2). Catalysed by riboflavin kinase / FMN adenylyltransferase: ribF.
